Organism: Dyella choica. Proteins placed by automatic annotation (unreviewed entries).

Member: lipid IVA 3-deoxy-D-manno-octulosonic acid transferase (EC 2.4.99.12). Genes: EKH80_19625 (A0A3S0S7J4)
  lipid IVA (E. coli) + CMP-3-deoxy-beta-D-manno-octulosonate = alpha-Kdo-(2->6)-lipid IVA (E. coli) + CMP + H(+) [RHEA:28066]
Member: 3-deoxy-D-manno-octulosonic acid kinase (EC 2.7.1.166). Genes: kdkA (EKH80_00885, A0A3S0SCJ7)
  an alpha-Kdo-(2->6)-lipid IVA + ATP = a 4-O-phospho-alpha-Kdo-(2->6)-lipid IVA + ADP + H(+) [RHEA:74271]

Pathway: LPS core biosynthesis (bacterial outer membrane biogenesis) in Dyella choica.
